Glycine biosynthesis in Corynebacterium pseudotuberculosis C231

Class: Amino-acid biosynthesis. Proteins placed by automatic annotation (unreviewed entries).

Sub-pathway: glycine from L-serine
Step 1 of 1: glycine hydroxymethyltransferase (EC 2.1.2.1). Genes: glyA (CPC231_03660, D9Q9I3)
  (6R)-5,10-methylene-5,6,7,8-tetrahydrofolate + glycine + H2O = (6S)-5,6,7,8-tetrahydrofolate + L-serine [RHEA:15481]
